Organism: Cucumis sativus
Source: MapMan bin assignment (MapMan store resource 536)

Genes assigned to this bin (1):
- csav3_5g010760

MapMan bin: Carbohydrate metabolism > starch metabolism > degradation > dephosphorylation > phosphoglucan phosphatase (LSF2)
Identifier: 3.2.3.2.2
Parent bin: Carbohydrate metabolism > starch metabolism > degradation > dephosphorylation
